Organism: Eucalyptus grandis
Source: MapMan bin assignment (PLAZA 5.0)

Hexose transporter (4):
LOC104424729 LOC104436744 LOC104449443 LOC104449891

Hexose transporter (2):
- LOC104432693 (D-xylose-proton symporter-like 3, chloroplastic)
- LOC104450398 (D-xylose-proton symporter-like 2)

Inositol transporter (5):
- LOC104444849 (probable inositol transporter 2)
- LOC104445616 (inositol transporter 4)
- LOC104445618 (inositol transporter 4)
- LOC104445619 (inositol transporter 4)
- LOC104456255 (inositol transporter 1)

Monosaccharide transporter (6):
LOC104419047, LOC104419559, LOC104450334, LOC104419561, LOC104453491, LOC104448951

Monosaccharide transporter (36):
Eucgr.B02017, Eucgr.B02020, Eucgr.B02026, Eucgr.H01551, Eucgr.H04440, Eucgr.L01459, LOC104414952, LOC104415514, LOC104415515, LOC104416601, LOC104417685, LOC104419737, LOC104419738, LOC104419740, LOC104419741, LOC104432344, LOC104432345, LOC104432346, LOC104432350, LOC104432351, LOC104432352, LOC104432354, LOC104432355, LOC104435161, LOC104435162,
LOC104441267, LOC104441268, LOC104441271, LOC104441272, LOC104448759, LOC104449016, LOC104456874, LOC104457045, LOC104457051, LOC104457054, LOC104457068

Monosaccharide transporter (23):
- Eucgr.E00531
- Eucgr.E03809
- Eucgr.F00319
- Eucgr.H00045
- Eucgr.K00179
- LOC104414856 (sugar transport protein 13)
- LOC104416061 (sugar carrier protein C)
- LOC104417383 (sugar transport protein 8)
- LOC104417384 (sugar transport protein 8)
- LOC104417386 (sugar transport protein 8)
- LOC104421615 (sugar transport protein 10)
- LOC104421616 (sugar transport protein 10)
- LOC104424358 (hexose carrier protein HEX6)
- LOC104424513 (sugar transport protein 13)
- LOC104427605 (sugar carrier protein C)
- LOC104434655 (sugar transport protein 8)
- LOC104435303 (sugar transport protein 6)
- LOC104438242 (sugar transport protein 14)
- LOC104438430 (sugar transport protein 7)
- LOC104441085 (sugar carrier protein C)
- LOC104447943 (sugar transport protein 5)
- LOC104447945 (sugar transport protein 5)
- LOC104449855 (hexose carrier protein HEX6)

Polyol/monosaccharide transporter (21):
Eucgr.C03839, Eucgr.C03840, Eucgr.G00231, Eucgr.G00341, Eucgr.K00964, Eucgr.K00968, Eucgr.L02540, LOC104416472, LOC104418823, LOC104424890, LOC104424892, LOC104424893, LOC104427221, LOC104436598, LOC104438059, LOC104438280, LOC104441039, LOC104452642, LOC104452644, LOC104454934, LOC104456866

MapMan bin: Solute transport > carrier-mediated transport > MFS superfamily > SP family
Identifier: 24.2.2.1
Parent bin: Solute transport > carrier-mediated transport > MFS superfamily
Child terms with annotated genes: Solute transport > carrier-mediated transport > MFS superfamily > SP family > hexose transporter (SGB/GlcT) (4); Solute transport > carrier-mediated transport > MFS superfamily > SP family > hexose transporter (VGT) (2); Solute transport > carrier-mediated transport > MFS superfamily > SP family > inositol transporter (INT) (5); Solute transport > carrier-mediated transport > MFS superfamily > SP family > monosaccharide transporter (AZT) (6); Solute transport > carrier-mediated transport > MFS superfamily > SP family > monosaccharide transporter (ERD6) (36); Solute transport > carrier-mediated transport > MFS superfamily > SP family > monosaccharide transporter (STP) (23); Solute transport > carrier-mediated transport > MFS superfamily > SP family > polyol/monosaccharide transporter (PLT) (21)
